Histidine metabolism in Paeniclostridium sordellii R28058
Subsystem of AGORA2 Paeniclostridium sordellii R28058, a genome-scale metabolic model of Paeniclostridium sordellii R28058, version 2.01. It holds 5 reactions and 5 genes.
Reactions are grouped by the subsystem they have in other AGORA2 strains.

- L-histidine -> Ammonium + Urocanate in the cytoplasm. Histidase (EC 4.3.1.3), encoded by Paeniclostridium_sordellii_R28058__.RAST.CDS.108.
- H2O + Urocanate -> 4-Imidazolone-5-propanoate in the cytoplasm. Urocanase (EC 4.2.1.49), encoded by Paeniclostridium_sordellii_R28058__.RAST.CDS.109.
- 4-Imidazolone-5-propanoate + H2O -> N-Formimidoyl-L-glutamate + H+ in the cytoplasm. Imidazolonepropionase (EC 3.5.2.7), encoded by Paeniclostridium_sordellii_R28058__.RAST.CDS.111.
- H2O + L-Histidinol phosphate -> L-Histidinol + phosphate in the cytoplasm. histidinol-phosphatase (EC 3.1.3.15), encoded by Paeniclostridium_sordellii_R28058__.RAST.CDS.1844.
- H2O + imidazole-4-acetaldehyde + NAD+ -> 2 H+ + imidazol-4-ylacetate + NADH in the cytoplasm. Imidazole Acetaldeyde Dehydrogenase (EC 1.2.1.3), encoded by Paeniclostridium_sordellii_R28058__.RAST.CDS.422.